Organism: Chlamydomonas reinhardtii
Source: MapMan bin assignment (MapMan 3, JGI v5.5)

Omega 6 desaturase (3):
CHLRE_13g590500v5, CHLRE_06g288650v5, CHLRE_17g711150v5

Desaturase (8):
CHLRE_09g397250v5 CHLRE_10g453600v5 CHLRE_04g217939v5 CHLRE_04g215000v5 CHLRE_04g217924v5 CHLRE_04g217945v5 CHLRE_17g705600v5 CHLRE_01g037700v5

Omega 3 desaturase (1):
CHLRE_01g038600v5

MapMan bin: lipid metabolism > FA desaturation
Identifier: 11.2
Parent bin: lipid metabolism
Child terms with annotated genes: lipid metabolism > FA desaturation > omega 6 desaturase (3); lipid metabolism > FA desaturation > desaturase (8); lipid metabolism > FA desaturation > omega 3 desaturase (1)
